Organism: Ardeotis kori. Proteins placed by automatic annotation (unreviewed entries).

Member: molybdopterin molybdotransferase (EC 2.10.1.1); molybdopterin adenylyltransferase (EC 2.7.7.75). Genes: Gphn (ARDKOR_R09186, A0A7K8L4I4)
  adenylyl-molybdopterin + molybdate = Mo-molybdopterin + AMP + H(+) [RHEA:35047]
  molybdopterin + ATP + H(+) = adenylyl-molybdopterin + diphosphate [RHEA:31331]
Member: cyclic pyranopterin monophosphate synthase (EC 4.6.1.17); GTP 3',8-cyclase (EC 4.1.99.22). Genes: Mocs1 (ARDKOR_R04222, A0A7K8LAK2)
  (8S)-3',8-cyclo-7,8-dihydroguanosine 5'-triphosphate = cyclic pyranopterin phosphate + diphosphate [RHEA:49580]
  GTP + AH2 + S-adenosyl-L-methionine = (8S)-3',8-cyclo-7,8-dihydroguanosine 5'-triphosphate + 5'-deoxyadenosine + L-methionine + A + H(+) [RHEA:49576]
Other members. Genes: Mocs2_1 (ARDKOR_R14650, A0A7K8KZI6)

Pathway: molybdopterin biosynthesis (cofactor biosynthesis) in Ardeotis kori.
